# Protein biosynthesis > aminoacyl-tRNA synthetase activities > glutamine-tRNA ligase

Organism: Spirodela polyrhiza
Source: MapMan bin assignment (MapMan store resource 545)

Genes assigned to this bin (1):
- spipo0g0045900

Identifier: 17.2.6
Parent bin: Protein biosynthesis > aminoacyl-tRNA synthetase activities
